One subsystem of Path2Models BMID000000141354, a genome-scale metabolic model of Drosophila pseudoobscura pseudoobscura: 5 reactions and 5 genes.
The model assigns no subsystems; reactions are grouped by the KEGG pathway of their KEGG reaction, so a group may be only a fragment of its pathway. Arrows are two-way because the pipeline did not curate directions.

1. L-Glutamate:ammonia ligase (ADP-forming), EC 6.3.1.2
   H(+) + L-glutamine zwitterion + ADP + phosphate ⇌ NH4(+) + ATP + L-glutamate  (intracellular)
   Genes: Dpse_GA14508 or Dpse_GA15446 or Dpse_GA21309
   KEGG R00253

2. L-Glutamate:NADP+ oxidoreductase (transaminating), EC 1.4.1.13
   H(+) + 2-oxoglutarate + L-glutamine zwitterion + NADPH ⇌ NADP(+) + 2 L-glutamate  (intracellular)
   Genes: Dpse_GA21956 or Dpse_GA18802
   KEGG R00114

3. L-glutamate:NAD+ oxidoreductase (transaminating), EC 1.4.1.14
   H(+) + NADH(2-) + 2-oxoglutarate + L-glutamine zwitterion ⇌ NAD(+) + 2 L-glutamate  (intracellular)
   Genes: Dpse_GA21956 or Dpse_GA18802
   KEGG R00093

4. L-glutamate:NAD+ oxidoreductase (deaminating), EC 1.4.1.2, 1.4.1.3, 1.4.1.4
   H2O + NAD(+) + L-glutamate ⇌ H(+) + NADH(2-) + NH4(+) + 2-oxoglutarate  (intracellular)
   Genes: Dpse_GA18802 or Dpse_GA21956
   KEGG R00243

5. L-Glutamate:NADP+ oxidoreductase (deaminating), EC 1.4.1.13, 1.4.1.2, 1.4.1.3, 1.4.1.4
   H2O + NADP(+) + L-glutamate ⇌ H(+) + NH4(+) + 2-oxoglutarate + NADPH  (intracellular)
   Genes: Dpse_GA18802 or Dpse_GA21956
   KEGG R00248

Genes: Dpse_GA21956, Dpse_GA18802, Dpse_GA14508, Dpse_GA15446, Dpse_GA21309

Subsystem: Nitrogen metabolism